Lipoprotein biosynthesis (N-acyl transfer) in Leucobacter komagatae

Class: Protein modification. Proteins placed by automatic annotation (unreviewed entries).

Member: apolipoprotein N-acyltransferase (EC 2.3.1.269). Genes: lnt (FB468_0393, A0A542Y2W4)
  N-terminal S-1,2-diacyl-sn-glyceryl-L-cysteinyl-[lipoprotein] + a glycerophospholipid = N-acyl-S-1,2-diacyl-sn-glyceryl-L-cysteinyl-[lipoprotein] + a 2-acyl-sn-glycero-3-phospholipid + H(+) [RHEA:48228]
